Organism: Reinekea thalattae. Proteins placed by automatic annotation (unreviewed entries).

Member: dTDP-4-dehydrorhamnose reductase (EC 1.1.1.133). Genes: FME95_12105 (A0A5C8Z4M2)
  dTDP-beta-L-rhamnose + NADP(+) = dTDP-4-dehydro-beta-L-rhamnose + NADPH + H(+) [RHEA:21796]

Pathway: LPS O-antigen biosynthesis (bacterial outer membrane biogenesis) in Reinekea thalattae.
